Pathway: Porphyrin metabolism - Spirosoma linguale
KEGG pathway sli00860
Organism: Spirosoma linguale (Prokaryotes > Bacteria > Bacteroidota > Spirosoma)
Projected from a reference pathway through KEGG orthologs, so not all of it need apply to this organism.
Class: Metabolism > Metabolism of cofactors and vitamins

Heme biosynthesis, plants and bacteria, glutamate => heme (module M00121, complete in this genome)
1. L-Glutamate => L-Glutamyl-tRNA(Glu). tRNA(Glu) + L-Glutamate + ATP <=> L-Glutamyl-tRNA(Glu) + Diphosphate + AMP (R05578, EC 6.1.1.17). Catalysed by glutamyl-tRNA synthetase: Slin_4891.
2. L-Glutamyl-tRNA(Glu) => (S)-4-Amino-5-oxopentanoate. L-Glutamyl-tRNA(Glu) + NADPH + H+ <=> (S)-4-Amino-5-oxopentanoate + tRNA(Glu) + NADP+ (R04109, EC 1.2.1.70). Catalysed by glutamyl-tRNA reductase: Slin_3619.
3. (S)-4-Amino-5-oxopentanoate => 5-Aminolevulinate. 5-Aminolevulinate <=> (S)-4-Amino-5-oxopentanoate (R02272, EC 5.4.3.8). Catalysed by glutamate-1-semialdehyde 2,1-aminomutase: Slin_2012.
4. 5-Aminolevulinate => Porphobilinogen. 2 5-Aminolevulinate <=> Porphobilinogen + 2 H2O (R00036, EC 4.2.1.24). Catalysed by porphobilinogen synthase: Slin_5386.
5. Porphobilinogen => Hydroxymethylbilane. 4 Porphobilinogen + H2O <=> Hydroxymethylbilane + 4 Ammonia (R00084, EC 2.5.1.61). Catalysed by hydroxymethylbilane synthase: Slin_5018.
6. Hydroxymethylbilane => Uroporphyrinogen III. Hydroxymethylbilane <=> Uroporphyrinogen III + H2O (R03165, EC 4.2.1.75). Catalysed by uroporphyrinogen-III synthase: Slin_3227.
7. Uroporphyrinogen III => Coproporphyrinogen III. Uroporphyrinogen III <=> Coproporphyrinogen III + 4 CO2 (R03197, EC 4.1.1.37). Catalysed by uroporphyrinogen decarboxylase: Slin_6506.
8. Coproporphyrinogen III => Protoporphyrinogen IX. Coproporphyrinogen III + Oxygen <=> Protoporphyrinogen IX + 2 CO2 + 2 H2O (R03220, EC 1.3.3.3). Catalysed by coproporphyrinogen III oxidase: Slin_2294. Alternatively: Coproporphyrinogen III + 2 S-Adenosyl-L-methionine <=> Protoporphyrinogen IX + 2 CO2 + 2 L-Methionine + 2 5'-Deoxyadenosine (R06895, EC 1.3.98.3). Catalysed by oxygen-independent coproporphyrinogen III oxidase: Slin_3571.
9. Protoporphyrinogen IX => Protoporphyrin. Protoporphyrinogen IX + 3 Oxygen <=> Protoporphyrin + 3 Hydrogen peroxide (R03222, EC 1.3.3.4). Catalysed by protoporphyrinogen/coproporphyrinogen III oxidase: Slin_6103. Alternatively: Protoporphyrinogen IX + 3 Acceptor <=> Protoporphyrin + 3 Reduced acceptor (R12605, EC 1.3.99.-). Catalysed by protoporphyrinogen IX oxidase: Slin_3572.
10. Protoporphyrin => Heme. Protoporphyrin + Fe2+ <=> Heme + 2 H+ (R00310, EC 4.98.1.1). Catalysed by protoporphyrin/coproporphyrin ferrochelatase: Slin_0649.

Heme biosynthesis, bacteria, glutamyl-tRNA => coproporphyrin III => heme (module M00926, partly present)
1. L-Glutamyl-tRNA(Glu) => (S)-4-Amino-5-oxopentanoate. Reaction R04109 (Slin_3619), as in step 2 of module M00121.
2. (S)-4-Amino-5-oxopentanoate => 5-Aminolevulinate. Reaction R02272 (Slin_2012), as in step 3 of module M00121.
3. 5-Aminolevulinate => Porphobilinogen. Reaction R00036 (Slin_5386), as in step 4 of module M00121.
4. Porphobilinogen => Hydroxymethylbilane. Reaction R00084 (Slin_5018), as in step 5 of module M00121.
5. Hydroxymethylbilane => Uroporphyrinogen III. Reaction R03165 (Slin_3227), as in step 6 of module M00121.
6. Uroporphyrinogen III => Coproporphyrinogen III. Reaction R03197 (Slin_6506), as in step 7 of module M00121.
7. Coproporphyrinogen III => Coproporphyrin III. Coproporphyrinogen III + 3 Oxygen <=> Coproporphyrin III + 3 Hydrogen peroxide (R04178, EC 1.3.3.15). Catalysed by protoporphyrinogen/coproporphyrinogen III oxidase: Slin_6103.
8. Coproporphyrin III => Fe-coproporphyrin III. Fe-coproporphyrin III + 2 H+ <=> Coproporphyrin III + Fe2+ (R11329, EC 4.99.1.9). Catalysed by protoporphyrin/coproporphyrin ferrochelatase: Slin_0649.
9. Fe-coproporphyrin III => Heme. Reaction R11522. No gene is listed for this step.

Siroheme biosynthesis, glutamyl-tRNA => siroheme (module M00846, partly present)
1. L-Glutamyl-tRNA(Glu) => (S)-4-Amino-5-oxopentanoate. Reaction R04109 (Slin_3619), as in step 2 of module M00121.
2. (S)-4-Amino-5-oxopentanoate => 5-Aminolevulinate. Reaction R02272 (Slin_2012), as in step 3 of module M00121.
3. 5-Aminolevulinate => Porphobilinogen. Reaction R00036 (Slin_5386), as in step 4 of module M00121.
4. Porphobilinogen => Hydroxymethylbilane. Reaction R00084 (Slin_5018), as in step 5 of module M00121.
5. Hydroxymethylbilane => Uroporphyrinogen III. Reaction R03165 (Slin_3227), as in step 6 of module M00121.
6. Uroporphyrinogen III => Precorrin 2. 2 S-Adenosyl-L-methionine + Uroporphyrinogen III <=> 2 S-Adenosyl-L-homocysteine + Precorrin 2 (R03194, EC 2.1.1.107). Catalysed by uroporphyrin-III C-methyltransferase: Slin_2052, Slin_5405.
7. Precorrin 2 => Sirohydrochlorin. Precorrin 2 + NAD+ <=> Sirohydrochlorin + NADH + H+ (R03947, EC 1.3.1.76). Catalysed by precorrin-2 dehydrogenase: Slin_0478.
8. Sirohydrochlorin => Siroheme. Reaction R02864. No gene is listed for this step.

Further reactions
- Cob(II)yrinate a,c diamide => Adenosyl cobyrinate a,c diamide. 2 ATP + 2 Cob(II)yrinate a,c diamide + [Reduced NADPH---hemoprotein reductase] <=> 2 Triphosphate + 2 Adenosyl cobyrinate a,c diamide + [Oxidized NADPH---hemoprotein reductase] (R12184, EC 2.5.1.17). Catalysed by cob(I)alamin adenosyltransferase: Slin_1099.
- Cob(I)yrinate a,c diamide => Adenosyl cobyrinate a,c diamide. Cob(I)yrinate a,c diamide + ATP <=> Adenosyl cobyrinate a,c diamide + Triphosphate (R05220, EC 2.5.1.17). Catalysed by cob(I)alamin adenosyltransferase: Slin_1099.
- Uroporphyrinogen I => Coproporphyrinogen I. Uroporphyrinogen I <=> Coproporphyrinogen I + 4 CO2 (R04972, EC 4.1.1.37). Catalysed by uroporphyrinogen decarboxylase: Slin_6506.
- Protoporphyrin => Magnesium protoporphyrin. ATP + Protoporphyrin + Magnesium cation + H2O <=> ADP + Orthophosphate + Magnesium protoporphyrin + 2 H+ (R03877, EC 6.6.1.1). Catalysed by magnesium chelatase subunit I: Slin_0326.
- Bilirubin beta-diglucuronide => D-Urobilinogen. Bilirubin beta-diglucuronide + 2 H2O + 3 Reduced acceptor <=> D-Urobilinogen + 2 D-Glucuronate + 3 Acceptor (R04979, EC 3.2.1.31). Catalysed by beta-glucuronidase: Slin_2419.
- Heme => Heme O. Heme + H2O + trans,trans-Farnesyl diphosphate <=> Heme O + Diphosphate (R07411, EC 2.5.1.141). Catalysed by heme o synthase: Slin_5673.
- Heme O => Heme A. Heme O + H2O + 2 Acceptor <=> Heme A + 2 Reduced acceptor (R07412, EC 1.17.99.9). Catalysed by heme a synthase: Slin_5672.
- Cob(I)alamin => Cobamide coenzyme. ATP + Cob(I)alamin <=> Triphosphate + Cobamide coenzyme (R01492, EC 2.5.1.17). Catalysed by cob(I)alamin adenosyltransferase: Slin_1099.
- Cobinamide => Adenosyl cobinamide. ATP + Cobinamide <=> Triphosphate + Adenosyl cobinamide (R07268, EC 2.5.1.17). Catalysed by cob(I)alamin adenosyltransferase: Slin_1099.

Modules complete in this genome
- Heme biosynthesis, plants and bacteria, glutamate => heme (M00121)
